A KEGG organism pathway
Organism: Thiomicrospira aerophila (Prokaryotes > Bacteria > other Gammaproteobacteria > Thiomicrospira)
Projected from a reference pathway through KEGG orthologs, so not all of it need apply to this organism.

Reactions
  di-trans,poly-cis-Undecaprenyl diphosphate => di-trans,poly-cis-Undecaprenyl phosphate. di-trans,poly-cis-Undecaprenyl diphosphate + H2O <=> di-trans,poly-cis-Undecaprenyl phosphate + Orthophosphate (R05627, EC 3.6.1.27). Catalysed by undecaprenyl-diphosphatase: THIAE_08650.

Compounds on the reference map, across all species
UDP-N-acetyl-alpha-D-glucosamine; Choline; D-Alanine; CDP-choline; Phosphatidylglycerol; CDP-glycerol; Choline phosphate; 1,2-Diacyl-sn-glycerol; CDP-ribitol; di-trans,poly-cis-Undecaprenyl diphosphate; UDP-2-acetamido-4-dehydro-2,6-dideoxyglucose; di-trans,poly-cis-Undecaprenyl phosphate; N-Acetyl-beta-D-mannosaminyl-(1->4)-N-acetyl-alpha-D-glucosaminyl-diphospho-ditrans,octacis-undecaprenol; UDP-D-glucose; UDP-D-galactose; UDP-N-acetyl-D-glucosamine; UDP-N-acetyl-D-galactosamine; UDP-N-acetyl-D-mannosamine; beta-GlcNAc-P-undecaprenol; N-Acetyl-alpha-D-glucosaminyl-diphospho-ditrans,octacis-undecaprenol; 4-O-[(2R)-1-Glycerophospho]-N-acetyl-beta-D-mannosaminyl-(1->4)-N-acetyl-alpha-D-glucosaminyl-diphospho-ditrans,octacis-undecaprenol; PolyGroP-WTA; alpha-Glycosylated WTA; Und-PP-GlcNAc-ManNAc-GroP-RboP; PolyRboP-WTA; beta-Glycosylated WTA; (Ala)1 (Glc)1 (GlcNAc)1 (Gro)1 (ManNAc)1 (Rib-ol)2 (*)1 (P)3 (PP-Und)1; (GlcNAc)1 (Gro)2 (ManNAc)1 (P)2 (PP-Und)1; (GlcNAc)1 (Gro)2 (ManNAc)1 (Rib-ol)1 (*)1 (P)3 (PP-Und)1; alpha-O-GlcNAcylated WTA; (Ala)1 (GlcNAc)2 (Gro)2 (ManNAc)1 (Rib-ol)1 (*)1 (P)3 (PP-Und)1; beta-O-GlcNAcylated WTA; (Ala)1 (GlcNAc)2 (Gro)2 (ManNAc)1 (Rib-ol)1 (*)1 (P)3 (PP-Und)1; (GlcNAc)2 (Gro)2 (ManNAc)1 (Rib-ol)1 (*)1 (P)3 (PP-Und)1; (Ala)1 (GlcNAc)2 (Gro)2 (ManNAc)1 (Rib-ol)1 (*)1 (P)3 (PP-Und)1; (Ala)1 (Glc)1 (GlcNAc)1 (Gro)2 (ManNAc)1 (*)1 (P)2 (PP-Und)1; beta-Glc-DAG; Glc2-DAG; GroP-Glc2DAG; Polyglycerolphosphate lipoteichoic acid; (DAG)1 (Glc)2 (GlcNAc)1 (Gro)2 (*)1 (P)2; (Ala)1 (DAG)1 (Glc)2 (GlcNAc)1 (Gro)2 (*)1 (P)2; alpha-Glc-DAG; GalGlc-DAG; GroP-Gal-Glc-DAG; Polyglycerolphosphate lipoteichoic acid; Und-P-Gal; (DAG)1 (Gal)2 (Glc)1 (Gro)2 (*)1 (P)2; (Ala)1 (DAG)1 (Gal)2 (Glc)1 (Gro)2 (*)1 (P)2; UDP-AATGal; (FucNAc4N)1 (PP-Und)1; (FucNAc4N)1 (Glc)1 (PP-Und)1; (FucNAc4N)1 (Glc)1 (Rib-ol)1 (P)1 (PP-Und)1; (FucNAc4N)1 (GalNAc)1 (Glc)1 (Rib-ol)1 (P)1 (PP-Und)1; (FucNAc4N)1 (GalNAc)2 (Glc)1 (Rib-ol)1 (P)1 (PP-Und)1; (Cho)1 (FucNAc4N)1 (GalNAc)2 (Glc)1 (Rib-ol)1 (P)2 (PP-Und)1; (Cho)2 (FucNAc4N)1 (GalNAc)2 (Glc)1 (Rib-ol)1 (P)3 (PP-Und)1; (Cho)4 (FucNAc4N)2 (GalNAc)4 (Glc)2 (Rib-ol)2 (*)1 (P)6 (PP-Und)1; (Cho)4 (DAG)1 (FucNAc4N)2 (GalNAc)4 (Glc)3 (Rib-ol)2 (*)1 (P)6

Name of this pathway: Teichoic acid biosynthesis - Thiomicrospira aerophila
KEGG pathway tao00552
Class: Metabolism > Glycan biosynthesis and metabolism

Teichoic acids (TAs) are a class of cell surface glycopolymers found in the cell wall of Gram-positive bacteria. They are anionic polymers consisting of glycerol phosphate (GroP) or ribitol phosphate (RboP) repeat units linked by phosphodiester bonds. There are two types of teichoic acids: wall teichoic acid (WTA), which is attached to peptidoglycan by a disaccharide linkage unit, and lipoteichoic acid (LTA), which is attached to the plasma membrane by the Glc-DAG anchor. The repat units of both WTA and LTA may further be modified by glycosyl residues and/or D-alanine esters, generating structural variations.

Related pathways
  Glycerolipid metabolism; Terpenoid backbone biosynthesis
